A KEGG organism pathway
Organism: Talaromyces rugulosus (Eukaryotes > Fungi > Ascomycetes > Eurotiomycetes)
The steps and any description are KEGG's general ones. This genome's genes are matched to them by orthology.

Reaction sequence 1
Step 1: Acetyl-CoA <=> Acetoacetyl-CoA. 2 Acetyl-CoA <=> CoA + Acetoacetyl-CoA (R00238, EC 2.3.1.9). Catalysed by acetyl-CoA C-acetyltransferase: TRUGW13939_01076, TRUGW13939_11698, TRUGW13939_07066.
Step 2: Acetoacetyl-CoA + Acetyl-CoA => (S)-3-Hydroxy-3-methylglutaryl-CoA. (S)-3-Hydroxy-3-methylglutaryl-CoA + CoA <=> Acetyl-CoA + H2O + Acetoacetyl-CoA (R01978, EC 2.3.3.10). Catalysed by hydroxymethylglutaryl-CoA synthase: TRUGW13939_04003, TRUGW13939_06211.
Step 3: (S)-3-Hydroxy-3-methylglutaryl-CoA => (R)-Mevalonate. (R)-Mevalonate + CoA + 2 NADP+ <=> (S)-3-Hydroxy-3-methylglutaryl-CoA + 2 NADPH + 2 H+ (R02082, EC 1.1.1.34). Catalysed by hydroxymethylglutaryl-CoA reductase (NADPH): TRUGW13939_10027.
Step 4: (R)-Mevalonate => (R)-5-Phosphomevalonate. ATP + (R)-Mevalonate <=> ADP + (R)-5-Phosphomevalonate (R02245, EC 2.7.1.36). Catalysed by mevalonate kinase: TRUGW13939_09867, TRUGW13939_03774.
Step 5: (R)-5-Phosphomevalonate => (R)-5-Diphosphomevalonate. ATP + (R)-5-Phosphomevalonate <=> ADP + (R)-5-Diphosphomevalonate (R03245, EC 2.7.4.2). Catalysed by phosphomevalonate kinase: TRUGW13939_06351.
Step 6: (R)-5-Diphosphomevalonate => Isopentenyl diphosphate. ATP + (R)-5-Diphosphomevalonate <=> ADP + Orthophosphate + Isopentenyl diphosphate + CO2 (R01121, EC 4.1.1.33). Catalysed by diphosphomevalonate decarboxylase: TRUGW13939_03404.
Step 7: Isopentenyl diphosphate <=> Dimethylallyl diphosphate (R01123, EC 5.3.3.2). Catalysed by isopentenyl-diphosphate Delta-isomerase: TRUGW13939_00140.

Reaction sequence 2
Step 1: Dimethylallyl diphosphate + Isopentenyl diphosphate => Geranyl diphosphate. Dimethylallyl diphosphate + Isopentenyl diphosphate <=> Diphosphate + Geranyl diphosphate (R01658, EC 2.5.1.1). Catalysed by farnesyl diphosphate synthase: TRUGW13939_10838, TRUGW13939_06190; geranylgeranyl diphosphate synthase, type III: TRUGW13939_09435.
Step 2: Geranyl diphosphate + Isopentenyl diphosphate => trans,trans-Farnesyl diphosphate. Geranyl diphosphate + Isopentenyl diphosphate <=> Diphosphate + trans,trans-Farnesyl diphosphate (R02003, EC 2.5.1.10). Catalysed by farnesyl diphosphate synthase: TRUGW13939_10838, TRUGW13939_06190; geranylgeranyl diphosphate synthase, type III: TRUGW13939_09435.
Step 3: trans,trans-Farnesyl diphosphate + Isopentenyl diphosphate => Geranylgeranyl diphosphate. trans,trans-Farnesyl diphosphate + Isopentenyl diphosphate <=> Diphosphate + Geranylgeranyl diphosphate (R02061, EC 2.5.1.29). Catalysed by geranylgeranyl diphosphate synthase, type III: TRUGW13939_09435.

Further reactions
* trans-Anhydromevalonate 5-phosphate => Isopentenyl phosphate. trans-Anhydromevalonate 5-phosphate <=> Isopentenyl phosphate + CO2 (R12895, EC 4.1.1.126). Catalysed by flavin prenyltransferase: TRUGW13939_08272, TRUGW13939_02307.
* trans,trans-Farnesyl diphosphate => ditrans,polycis-Polyprenyl diphosphate. trans,trans-Farnesyl diphosphate + n Isopentenyl diphosphate <=> ditrans,polycis-Polyprenyl diphosphate + n Diphosphate (R05556, EC 2.5.1.87). Catalysed by ditrans,polycis-polyprenyl diphosphate synthase: TRUGW13939_02838.
* trans,trans-Farnesyl diphosphate => all-trans-Hexaprenyl diphosphate. trans,trans-Farnesyl diphosphate + 3 Isopentenyl diphosphate <=> all-trans-Hexaprenyl diphosphate + 3 Diphosphate (R09245, EC 2.5.1.83). Catalysed by hexaprenyl diphosphate synthase: TRUGW13939_11219.
* trans,trans-Farnesyl diphosphate => S-Farnesyl protein. trans,trans-Farnesyl diphosphate + Protein-cysteine <=> S-Farnesyl protein + Diphosphate (R09844, EC 2.5.1.58). Catalysed by protein farnesyltransferase subunit beta: TRUGW13939_02738; protein farnesyltransferase/geranylgeranyltransferase type-1 subunit alpha: TRUGW13939_09879.
* S-Farnesyl protein => Protein C-terminal S-farnesyl-L-cysteine. S-Farnesyl protein + H2O <=> Protein C-terminal S-farnesyl-L-cysteine + Peptide (R09845, EC 3.4.24.84). Catalysed by STE24 endopeptidase: TRUGW13939_09844; intramembrane prenyl-peptidase: TRUGW13939_07226.
* Protein C-terminal S-farnesyl-L-cysteine => Protein C-terminal S-farnesyl-L-cysteine methyl ester. S-Adenosyl-L-methionine + Protein C-terminal S-farnesyl-L-cysteine <=> S-Adenosyl-L-homocysteine + Protein C-terminal S-farnesyl-L-cysteine methyl ester (R04496, EC 2.1.1.100). Catalysed by protein-S-isoprenylcysteine O-methyltransferase: TRUGW13939_06222.
* Geranylgeranyl diphosphate => all-trans-Hexaprenyl diphosphate. Geranylgeranyl diphosphate + 2 Isopentenyl diphosphate <=> all-trans-Hexaprenyl diphosphate + 2 Diphosphate (R09246, EC 2.5.1.82). Catalysed by hexaprenyl diphosphate synthase: TRUGW13939_11219.

This pathway is Terpenoid backbone biosynthesis - Talaromyces rugulosus.
KEGG pathway trg00900
Class: Metabolism > Metabolism of terpenoids and polyketides

Terpenoids, also known as isoprenoids, are a large class of natural products consisting of isoprene (C5) units. There are two biosynthetic pathways, the mevalonate pathway and the non-mevalonate pathway or the MEP/DOXP pathway, for the terpenoid building blocks: isopentenyl diphosphate (IPP) and dimethylallyl diphosphate (DMAPP). The action of prenyltransferases then generates higher-order building blocks: geranyl diphosphate (GPP), farsenyl diphosphate (FPP), and geranylgeranyl diphosphate (GGPP), which are the precursors of monoterpenoids (C10), sesquiterpenoids (C15), and diterpenoids (C20), respectively. Condensation of these building blocks gives rise to the precursors of sterols (C30) and carotenoids (C40). The MEP/DOXP pathway is absent in higher animals and fungi, but in green plants the MEP/DOXP and mevalonate pathways co-exist in separate cellular compartments. The MEP/DOXP pathway, operating in the plastids, is responsible for the formation of essential oil monoterpenes and linalyl acetate, some sesquiterpenes, diterpenes, and carotenoids and phytol. The mevalonate pathway, operating in the cytosol, gives rise to triterpenes, sterols, and most sesquiterpenes.

Modules complete in this genome
* C10-C20 isoprenoid biosynthesis, non-plant eukaryotes (M00367)
* C5 isoprenoid biosynthesis, mevalonate pathway (M00095)
